Lipoprotein biosynthesis (signal peptide cleavage) in Epibacterium ulvae

Class: Protein modification. Proteins placed by automatic annotation (unreviewed entries).

Other members. Genes: lspA (SAMN04488118_106229, A0A1G5QXT5)
